Organism: Natranaerobius thermophilus JWNM-WN-LF, genome GCF_000020005.1 (Clostridia); 2 of 4 orthologous groups of one pathway present.

- SerA, Phosphoglycerate dehydrogenase (COG0111; EC 1.1.1.95): NTHER_RS11840 (WP_012448749.1, 342 aa)
  (2R)-3-phosphoglycerate + NAD(+) = 3-phosphooxypyruvate + NADH + H(+)
- GlyA, Glycine/serine hydroxymethyltransferase (COG0112; EC 2.1.2.1): NTHER_RS14420 (WP_012449237.1, 412 aa)
  (6R)-5,10-methylene-5,6,7,8-tetrahydrofolate + glycine + H2O = (6S)-5,6,7,8-tetrahydrofolate + L-serine
Not found in this genome: SerC (COG1932), SerB (COG0560)

Pathway or system: Serine biosynthesis.
